# Ubiquinone and other terpenoid-quinone biosynthesis - Nilaparvata lugens (brown planthopper)
KEGG pathway nlu00130
Organism: Nilaparvata lugens (brown planthopper) (Eukaryotes > Animals > Insects > other Insecta)
Projected from a reference pathway through KEGG orthologs, so not all of it need apply to this organism.
Class: Metabolism > Metabolism of cofactors and vitamins

Ubiquinone (UQ), also called coenzyme Q, and plastoquinone (PQ) are electron carriers in oxidative phosphorylation and photosynthesis, respectively. The quinoid nucleus of ubiquinone is derived from the shikimate pathway; 4-hydroxybenzoate is directly formed from chorismate in bacteria, while it can be formed from either chorismate or tyrosine in yeast. The following biosynthesis of terpenoid moiety involves reactions of prenylation, decarboxylation, and three hydroxylations alternating with three methylations. The order of these reactions are somewhat different between bacteria and yeast. Phylloquinone (vitamin K1), menaquinone (vitamin K2), and tocopherol (vitamin E) are fat-soluble vitamins. Phylloquinone is a compound present in all photosynthetic plants serving as a cofactor for photosystem I-mediated electron transport. Menaquinone is an obligatory component of the electron-transfer pathway in bacteria.

## Ubiquinone biosynthesis, eukaryotes, 4-hydroxybenzoate + polyprenyl-PP => ubiquinone (module M00128, complete in this genome)
Step 1: 4-Hydroxybenzoate + all-trans-Polyprenyl diphosphate => 4-Hydroxy-3-polyprenylbenzoate. all-trans-Polyprenyl diphosphate + 4-Hydroxybenzoate <=> 4-Hydroxy-3-polyprenylbenzoate + Diphosphate (R05000, EC 2.5.1.39). Catalysed by 4-hydroxybenzoate polyprenyltransferase: Coq2 (111044234).
Step 2: 4-Hydroxy-3-polyprenylbenzoate => 3,4-Dihydroxy-5-polyprenylbenzoate. 4-Hydroxy-3-polyprenylbenzoate + 2 Reduced [2Fe-2S] ferredoxin + Oxygen + 2 H+ <=> 3,4-Dihydroxy-5-polyprenylbenzoate + 2 Oxidized [2Fe-2S] ferredoxin + H2O (R08770, EC 1.14.15.45). Catalysed by 4-hydroxy-3-polyprenylbenzoate 5-hydroxylase / 2-methoxy-6-polyprenylphenol 4-hydroxylase: Coq6 (111048784).
Step 3: 3,4-Dihydroxy-5-polyprenylbenzoate => 3-Methoxy-4-hydroxy-5-polyprenylbenzoate. 3,4-Dihydroxy-5-polyprenylbenzoate + S-Adenosyl-L-methionine <=> 3-Methoxy-4-hydroxy-5-polyprenylbenzoate + S-Adenosyl-L-homocysteine (R08771, EC 2.1.1.114). Catalysed by polyprenyldihydroxybenzoate methyltransferase / 3-demethylubiquinol 3-O-methyltransferase: Coq3 (111046101).
Step 4: 3-Methoxy-4-hydroxy-5-polyprenylbenzoate => 2-Polyprenyl-6-methoxyphenol. 3-Methoxy-4-hydroxy-5-polyprenylbenzoate <=> 2-Polyprenyl-6-methoxyphenol + CO2 (R08772, EC 4.1.1.130). Catalysed by 4-hydroxy-3-methoxy-5-polyprenylbenzoate decarboxylase: Coq4 (111055038).
Step 5: 2-Polyprenyl-6-methoxyphenol => 2-Methoxy-6-all-trans-polyprenyl-1,4-benzoquinol. 2-Polyprenyl-6-methoxyphenol + 2 Reduced [2Fe-2S] ferredoxin + Oxygen + 2 H+ <=> 2-Methoxy-6-all-trans-polyprenyl-1,4-benzoquinol + 2 Oxidized [2Fe-2S] ferredoxin + H2O (R13426, EC 1.14.15.46). Catalysed by 4-hydroxy-3-polyprenylbenzoate 5-hydroxylase / 2-methoxy-6-polyprenylphenol 4-hydroxylase: Coq6.
Step 6: 2-Methoxy-6-all-trans-polyprenyl-1,4-benzoquinol => 5-Methoxy-2-methyl-3-(all-trans-polyprenyl)benzene-1,4-diol. S-Adenosyl-L-methionine + 2-Methoxy-6-all-trans-polyprenyl-1,4-benzoquinol <=> S-Adenosyl-L-homocysteine + 5-Methoxy-2-methyl-3-(all-trans-polyprenyl)benzene-1,4-diol (R09737, EC 2.1.1.201). Catalysed by 2-methoxy-6-polyprenyl-1,4-benzoquinol methylase: Coq5 (111046023).
Step 7: 5-Methoxy-2-methyl-3-(all-trans-polyprenyl)benzene-1,4-diol <=> 2-Polyprenyl-3-methyl-6-methoxy-1,4-benzoquinone. Reaction R13456. No gene is listed for this step.
Step 8: 2-Polyprenyl-3-methyl-6-methoxy-1,4-benzoquinone => 2-Polyprenyl-3-methyl-5-hydroxy-6-methoxy-1,4-benzoquinone. 2-Polyprenyl-3-methyl-6-methoxy-1,4-benzoquinone + NADH + Oxygen <=> 2-Polyprenyl-3-methyl-5-hydroxy-6-methoxy-1,4-benzoquinone + NAD+ + H2O (R13408, EC 1.14.13.253). Catalysed by 3-demethoxyubiquinone 3-hydroxylase (NADH): Coq7 (111046073).
Step 9: 2-Polyprenyl-3-methyl-5-hydroxy-6-methoxy-1,4-benzoquinone <=> Ubiquinone. 2-Polyprenyl-3-methyl-5-hydroxy-6-methoxy-1,4-benzoquinone + S-Adenosyl-L-methionine <=> Ubiquinone + S-Adenosyl-L-homocysteine (R08781, EC 2.1.1.64). Catalysed by polyprenyldihydroxybenzoate methyltransferase / 3-demethylubiquinol 3-O-methyltransferase: Coq3.

## Further reactions
* 5-Methoxy-2-methyl-3-(all-trans-polyprenyl)benzene-1,4-diol => 3-Demethylubiquinol. 5-Methoxy-2-methyl-3-(all-trans-polyprenyl)benzene-1,4-diol + Reduced acceptor + Oxygen <=> 3-Demethylubiquinol + Acceptor + H2O (R12067, EC 1.14.99.60). Catalysed by 3-demethoxyubiquinol 3-hydroxylase: Coq7.
* Phylloquinol => Vitamin K1 epoxide. Gla protein + Vitamin K1 epoxide + H2O <=> Gla protein precursor + Phylloquinol + CO2 + Oxygen (R05144, EC 4.1.1.90). Catalysed by vitamin K-dependent gamma-carboxylase: 111051519.
* Vitamin K1 epoxide => Phylloquinone. Phylloquinone + Oxidized dithiothreitol + H2O <=> Vitamin K1 epoxide + Dithiothreitol (R03511, EC 1.17.4.4). Catalysed by vitamin-K-epoxide reductase (warfarin-sensitive): 120355860, 111046624.
* Links 2-Polyprenyl-3-methyl-6-methoxy-1,4-benzoquinone and 2-Polyprenyl-3-methyl-5-hydroxy-6-methoxy-1,4-benzoquinone. 2-Polyprenyl-3-methyl-6-methoxy-1,4-benzoquinone + Reduced acceptor + Oxygen <=> 2-Polyprenyl-3-methyl-5-hydroxy-6-methoxy-1,4-benzoquinone + Acceptor + H2O (R08775, EC 1.14.13.-). Catalysed by 3-demethoxyubiquinol 3-hydroxylase: Coq7.
* Menaquinol => 2,3-Epoxymenaquinone. 2,3-Epoxymenaquinone + Gla protein + H2O <=> Menaquinol + Gla protein precursor + CO2 + Oxygen (R09991, EC 4.1.1.90). Catalysed by vitamin K-dependent gamma-carboxylase: 111051519.
* 2,3-Epoxymenaquinone => Menaquinone. 2,3-Epoxymenaquinone + Dithiothreitol <=> Menaquinone + Oxidized dithiothreitol + H2O (R09992, EC 1.17.4.4). Catalysed by vitamin-K-epoxide reductase (warfarin-sensitive): 120355860, 111046624.
* L-Tyrosine => 3-(4-Hydroxyphenyl)pyruvate. L-Tyrosine + 2-Oxoglutarate <=> 3-(4-Hydroxyphenyl)pyruvate + L-Glutamate (R00734, EC 2.6.1.5). Catalysed by tyrosine aminotransferase: Tat (111054112).
* 3-(4-Hydroxyphenyl)pyruvate => Homogentisate. 3-(4-Hydroxyphenyl)pyruvate + Oxygen <=> Homogentisate + CO2 (R02521, EC 1.13.11.27). Catalysed by 4-hydroxyphenylpyruvate dioxygenase: 111064377.
* 4-Coumarate => p-Coumaroyl-CoA. ATP + 4-Coumarate + CoA <=> AMP + Diphosphate + p-Coumaroyl-CoA (R01616, EC 6.2.1.12). Catalysed by 4-coumarate--CoA ligase: 111061783, 111056297.
* 2-Hexaprenyl-3-methyl-5-hydroxy-6-methoxy-1,4-benzoquinone => Ubiquinone. 2-Hexaprenyl-3-methyl-5-hydroxy-6-methoxy-1,4-benzoquinone + S-Adenosyl-L-methionine <=> Ubiquinone-6 + S-Adenosyl-L-homocysteine (R02175, EC 2.1.1.64). Catalysed by polyprenyldihydroxybenzoate methyltransferase / 3-demethylubiquinol 3-O-methyltransferase: Coq3.
* S-Adenosyl-L-methionine + 3-Demethylubiquinone-9 <=> S-Adenosyl-L-homocysteine + Ubiquinone-9 (R07235, EC 2.1.1.64). Catalysed by polyprenyldihydroxybenzoate methyltransferase / 3-demethylubiquinol 3-O-methyltransferase: Coq3.
* 2-Polyprenyl-6-methoxyphenol + Oxygen <=> 2-Polyprenyl-6-methoxy-1,4-benzoquinone + H2O (R08773, EC 1.14.13.-). Catalysed by 4-hydroxy-3-polyprenylbenzoate 5-hydroxylase / 2-methoxy-6-polyprenylphenol 4-hydroxylase: Coq6.
* 2-Polyprenyl-6-methoxy-1,4-benzoquinone + S-Adenosyl-L-methionine <=> 2-Polyprenyl-3-methyl-6-methoxy-1,4-benzoquinone + S-Adenosyl-L-homocysteine (R08774). Catalysed by 2-methoxy-6-polyprenyl-1,4-benzoquinol methylase: Coq5.

## Modules complete in this genome
* Ubiquinone biosynthesis, eukaryotes, 4-hydroxybenzoate + polyprenyl-PP => ubiquinone (M00128)
